Riboflavin biosynthesis in Thermoanaerobacter wiegelii Rt8.B1

Class: Cofactor biosynthesis. Proteins placed by automatic annotation (unreviewed entries).

Sub-pathway: 2-hydroxy-3-oxobutyl phosphate from D-ribulose 5-phosphate
Step 1 of 1: 3,4-dihydroxy-2-butanone-4-phosphate synthase (EC 4.1.99.12); GTP cyclohydrolase II (EC 3.5.4.25). Genes: ribBA (Thewi_0023, G2MUL6)
  D-ribulose 5-phosphate = (2S)-2-hydroxy-3-oxobutyl phosphate + formate + H(+) [RHEA:18457]
  GTP + 4 H2O = 2,5-diamino-6-hydroxy-4-(5-phosphoribosylamino)-pyrimidine + formate + 2 phosphate + 3 H(+) [RHEA:23704]

Sub-pathway: 5-amino-6-(D-ribitylamino)uracil from GTP
Step 2 of 4: diaminohydroxyphosphoribosylaminopyrimidine deaminase (EC 3.5.4.26); 5-amino-6-(5-phosphoribosylamino)uracil reductase (EC 1.1.1.193). Genes: Thewi_0021 (G2MUL4)
  2,5-diamino-6-hydroxy-4-(5-phosphoribosylamino)-pyrimidine + H2O + H(+) = 5-amino-6-(5-phospho-D-ribosylamino)uracil + NH4(+) [RHEA:21868]
  5-amino-6-(5-phospho-D-ribitylamino)uracil + NADP(+) = 5-amino-6-(5-phospho-D-ribosylamino)uracil + NADPH + H(+) [RHEA:17845]

Sub-pathway: riboflavin from 2-hydroxy-3-oxobutyl phosphate and 5-amino-6-(D-ribitylamino)uracil
Step 1 of 2: 6,7-dimethyl-8-ribityllumazine synthase (EC 2.5.1.78). Genes: ribH (Thewi_0024, G2MUL7)
  (2S)-2-hydroxy-3-oxobutyl phosphate + 5-amino-6-(D-ribitylamino)uracil = 6,7-dimethyl-8-(1-D-ribityl)lumazine + phosphate + 2 H2O + H(+) [RHEA:26152]
